Organism: Stutzerimonas nosocomialis. Proteins placed by automatic annotation (unreviewed entries).

Member: pyruvate, water dikinase (EC 2.7.9.2). Genes: DN820_17715 (A0A5R9QB94)
  pyruvate + ATP + H2O = phosphoenolpyruvate + AMP + phosphate + 2 H(+) [RHEA:11364]
Member: glucose-6-phosphate isomerase (EC 5.3.1.9). Genes: pgi (DN820_00650, A0A5R9QJB3)
  alpha-D-glucose 6-phosphate = beta-D-fructose 6-phosphate [RHEA:11816]
Member: triose-phosphate isomerase (EC 5.3.1.1). Genes: tpiA (DN820_13990, A0A5R9QDC0)
  D-glyceraldehyde 3-phosphate = dihydroxyacetone phosphate [RHEA:18585]
Member: phosphoenolpyruvate carboxykinase (ATP) (EC 4.1.1.49). Genes: pckA (DN820_07215, A0A5R9QGH9)
  oxaloacetate + ATP = phosphoenolpyruvate + ADP + CO2 [RHEA:18617]

Pathway: gluconeogenesis (carbohydrate biosynthesis) in Stutzerimonas nosocomialis.
